A KEGG organism pathway
Organism: Agrilutibacter solisilvae (Prokaryotes > Bacteria > other Gammaproteobacteria > Agrilutibacter)
The steps and any description are KEGG's general ones. This genome's genes are matched to them by orthology.
Only part of this genome's gene assignments is listed here.

Reactions:
- 3-Dehydroquinate <=> 3-Dehydroshikimate. 3-Dehydroquinate <=> 3-Dehydroshikimate + H2O (R03084, EC 4.2.1.10). Catalysed by 3-dehydroquinate dehydratase II: aroQ (I8J32_006300).
- 3-Dehydroshikimate <=> Shikimate. Shikimate + NADP+ <=> 3-Dehydroshikimate + NADPH + H+ (R02413, EC 1.1.1.25). Catalysed by shikimate dehydrogenase: aroE (I8J32_005240).
- Shikimate 3-phosphate <=> 5-O-(1-Carboxyvinyl)-3-phosphoshikimate. Phosphoenolpyruvate + Shikimate 3-phosphate <=> Orthophosphate + 5-O-(1-Carboxyvinyl)-3-phosphoshikimate (R03460, EC 2.5.1.19). Catalysed by 3-phosphoshikimate 1-carboxyvinyltransferase: aroA (I8J32_013765).
- 5-O-(1-Carboxyvinyl)-3-phosphoshikimate => Chorismate. 5-O-(1-Carboxyvinyl)-3-phosphoshikimate <=> Chorismate + Orthophosphate (R01714, EC 4.2.3.5). Catalysed by chorismate synthase: aroC (I8J32_011375).
- 1-(2-Carboxyphenylamino)-1-deoxy-D-ribulose 5-phosphate <=> Indoleglycerol phosphate. 1-(2-Carboxyphenylamino)-1-deoxy-D-ribulose 5-phosphate <=> Indoleglycerol phosphate + CO2 + H2O (R03508, EC 4.1.1.48). Catalysed by indole-3-glycerol phosphate synthase: trpC (I8J32_007230).
- Indoleglycerol phosphate <=> L-Tryptophan. L-Serine + Indoleglycerol phosphate <=> L-Tryptophan + D-Glyceraldehyde 3-phosphate + H2O (R02722, EC 4.2.1.20). Catalysed by tryptophan synthase alpha chain: trpA (I8J32_015555).
- Chorismate <=> Prephenate (R01715, EC 5.4.99.5). Catalysed by chorismate mutase / prephenate dehydratase: pheA (I8J32_013775).
- Prephenate => Phenylpyruvate. Prephenate <=> Phenylpyruvate + H2O + CO2 (R01373, EC 4.2.1.51). Catalysed by chorismate mutase / prephenate dehydratase: pheA.
- L-Arogenate => L-Phenylalanine. L-Arogenate <=> L-Phenylalanine + H2O + CO2 (R00691, EC 4.2.1.51). Catalysed by chorismate mutase / prephenate dehydratase: pheA.
- Indoleglycerol phosphate <=> Indole. Indoleglycerol phosphate <=> Indole + D-Glyceraldehyde 3-phosphate (R02340, EC 4.2.1.20). Catalysed by tryptophan synthase alpha chain: trpA.
- Indole => L-Tryptophan. L-Serine + Indole <=> L-Tryptophan + H2O (R00674, EC 4.2.1.20). Catalysed by tryptophan synthase alpha chain: trpA.

This pathway is Phenylalanine, tyrosine and tryptophan biosynthesis - Agrilutibacter solisilvae.
KEGG pathway lsf00400
Class: Metabolism > Amino acid metabolism

Modules complete in this genome:
- Tryptophan biosynthesis, chorismate => tryptophan (M00023)
